10181 (GEMsforTrophicLevels): Carnitine shuttle (mitochondrial)
Organism: Heterocephalus glaber
112 reactions and 6 genes.

reaction | equation | compartment | EC | gene rule | PMID
HMR_0161 | CoA + O-butanoylcarnitine ⇌ butyryl-CoA + L-carnitine | mitochondria | 2.3.1.7 | Cpt2 or Crat | 12133002, 4475632, 5810070
HMR_0160 | L-carnitine [cytosol] + O-butanoylcarnitine [mitochondria] ⇌ L-carnitine [mitochondria] + O-butanoylcarnitine [cytosol] | several | - | Slc25a20 | 14598172, 18406340, 6361812, 8132483, 1735445, 1988962, 2351134, 2355017, 7892212
HMR_0162 | L-carnitine [mitochondria] + L-octanoylcarnitine [cytosol] ⇌ L-carnitine [cytosol] + L-octanoylcarnitine [mitochondria] | several | - | Slc25a20 | 14598172, 18406340, 6361812, 8132483, 1735445, 1988962, 2351134, 2355017, 7892212
HMR_2596 | L-carnitine [cytosol] + O-propanoylcarnitine [mitochondria] ⇌ L-carnitine [mitochondria] + O-propanoylcarnitine [cytosol] | several | - | Slc25a20 or Slc25a29 | 14598172, 18406340, 6361812, 8132483, 1735445, 1988962, 2351134, 2355017, 7892212
HMR_0163 | CoA + L-octanoylcarnitine ⇌ L-carnitine + octanoyl-CoA | mitochondria | 2.3.1.137 | Crot | 1735445, 1988962, 2355017, 6361812, 7892212
HMR_2592 | L-carnitine [mitochondria] + O-acetylcarnitine [cytosol] → L-carnitine [cytosol] + O-acetylcarnitine [mitochondria] | several | - | Slc25a20 or Slc25a29 | 14598172, 18406340, 6361812, 8132483, 1735445, 1988962, 2351134, 2355017, 7892212
HMR_2603: HMR 2603 | dodecanoylcarnitine [mitochondria] + L-carnitine [cytosol] ⇌ dodecanoylcarnitine [cytosol] + L-carnitine [mitochondria] | several | - | Slc25a20 or Slc25a29 or Slc22a1 | -
HMR_2593 | CoA + O-acetylcarnitine ⇌ acetyl-CoA + L-carnitine | mitochondria | 2.3.1.7 | Cpt2 or Crat | 14598172, 2351134, 6361812, 8132483
HMR_2598 | CoA + O-propanoylcarnitine ⇌ L-carnitine + propanoyl-CoA | mitochondria | 2.3.1.7 | Cpt2 or Crat | 12133002, 4475632, 5810070
HMR_2600 | L-carnitine [mitochondria] + malonyl-carnitin [cytosol] → L-carnitine [cytosol] + malonyl-carnitin [mitochondria] | several | - | Slc25a20 or Slc25a29 or Slc22a1 | 14598172, 18406340, 6361812, 8132483, 1735445, 1988962, 2351134, 2355017, 7892212
HMR_2606 | L-carnitine [cytosol] + tridecanoylcarnitine [mitochondria] ⇌ L-carnitine [mitochondria] + tridecanoylcarnitine [cytosol] | several | - | Slc25a20 or Slc25a29 or Slc22a1 | -
HMR_2601 | CoA + malonyl-carnitin ⇌ L-carnitine + malonyl-CoA | mitochondria | 2.3.1.7 | Cpt2 or Crat | 1735445, 1988962, 2355017, 6361812, 7892212
HMR_2604: Carnitine O-Acetyltransferase | CoA + dodecanoylcarnitine ⇌ lauroyl-CoA + L-carnitine | mitochondria | 2.3.1.7 | Cpt2 or Crat | -
HMR_2607 | CoA + tridecanoylcarnitine ⇌ L-carnitine + tridecanoyl-CoA | mitochondria | 2.3.1.7 | Cpt2 or Crat | -
HMR_2609: HMR 2609 | L-carnitine [cytosol] + tetradecanoylcarnitine [mitochondria] ⇌ L-carnitine [mitochondria] + tetradecanoylcarnitine [cytosol] | several | - | Slc25a20 or Slc25a29 or Slc22a1 | -
HMR_2610: Carnitine O-Acetyltransferase | CoA + tetradecanoylcarnitine ⇌ L-carnitine + myristoyl-CoA | mitochondria | 2.3.1.7 | Cpt2 or Crat | -
HMR_2612 | L-carnitine [cytosol] + tetradecenoylcarnitine(5) [mitochondria] ⇌ L-carnitine [mitochondria] + tetradecenoylcarnitine(5) [cytosol] | several | - | Slc25a20 or Slc25a29 or Slc22a1 | -
HMR_2613: Carnitine O-Acetyltransferase | (9E)-tetradecenoyl-CoA + L-carnitine ⇌ CoA + tetradecenoylcarnitine(5) | mitochondria | 2.3.1.7 | Cpt2 or Crat | -
HMR_2616 | L-carnitine [cytosol] + tetradecenoylcarnitine(7) [mitochondria] ⇌ L-carnitine [mitochondria] + tetradecenoylcarnitine(7) [cytosol] | several | - | Slc25a20 or Slc25a29 or Slc22a1 | -
HMR_2618 | (7Z)-tetradecenoyl-CoA + L-carnitine ⇌ CoA + tetradecenoylcarnitine(7) | mitochondria | 2.3.1.7 | Cpt2 or Crat | -
HMR_2621: HMR 2621 | L-carnitine [cytosol] + tetradecenoylcarnitine(9) [mitochondria] ⇌ L-carnitine [mitochondria] + tetradecenoylcarnitine(9) [cytosol] | several | - | Slc25a20 or Slc25a29 or Slc22a1 | -
HMR_2622: Carnitine O-Acetyltransferase | 5-tetradecenoyl-CoA + L-carnitine ⇌ CoA + tetradecenoylcarnitine(9) | mitochondria | 2.3.1.7 | Cpt2 or Crat | -
HMR_2624: HMR 2624 | L-carnitine [cytosol] + pentadecanoylcarnitine [mitochondria] ⇌ L-carnitine [mitochondria] + pentadecanoylcarnitine [cytosol] | several | - | Slc25a20 or Slc25a29 or Slc22a1 | -
HMR_2625 | CoA + pentadecanoylcarnitine ⇌ L-carnitine + pentadecanoyl-CoA | mitochondria | 2.3.1.7 | Cpt2 or Crat | -
HMR_2629 | L-carnitine [cytosol] + L-palmitoylcarnitine [mitochondria] ⇌ L-carnitine [mitochondria] + L-palmitoylcarnitine [cytosol] | several | - | Slc25a20 or Slc25a29 or Slc22a1 | 14598172, 18406340, 6361812, 8132483, 1735445, 1988962, 2351134, 2355017, 7892212, 9399886
HMR_2630 | CoA + L-palmitoylcarnitine ⇌ L-carnitine + palmitoyl-CoA | mitochondria | 2.3.1.7 | Cpt2 or Crat | 1735445, 1988962, 2355017, 6361812, 7892212, 7711730
HMR_2634: HMR 2634 | hexadecenoylcarnitine(9) [mitochondria] + L-carnitine [cytosol] ⇌ hexadecenoylcarnitine(9) [cytosol] + L-carnitine [mitochondria] | several | - | Slc25a20 or Slc25a29 or Slc22a1 | -
HMR_2635: Carnitine O-Acetyltransferase | 7-hexadecenoyl-CoA + L-carnitine ⇌ CoA + hexadecenoylcarnitine(9) | mitochondria | 2.3.1.7 | Cpt2 or Crat | -
HMR_2638 | L-carnitine [cytosol] + palmitoleoyl-carnitine [mitochondria] ⇌ L-carnitine [mitochondria] + palmitoleoyl-carnitine [cytosol] | several | - | Slc25a20 or Slc25a29 or Slc22a1 | 14598172, 18406340, 6361812, 8132483, 1735445, 1988962, 2351134, 2355017, 7892212
HMR_2640 | CoA + palmitoleoyl-carnitine ⇌ L-carnitine + palmitoleoyl-CoA | mitochondria | 2.3.1.7 | Cpt2 or Crat | 1735445, 1988962, 2355017, 6361812, 7892212
HMR_2644: HMR 2644 | heptadecanoylcarnitine [mitochondria] + L-carnitine [cytosol] ⇌ heptadecanoylcarnitine [cytosol] + L-carnitine [mitochondria] | several | - | Slc25a20 or Slc25a29 or Slc22a1 | -
HMR_2646 | CoA + heptadecanoylcarnitine ⇌ heptadecanoyl-CoA + L-carnitine | mitochondria | 2.3.1.7 | Cpt2 or Crat | -
HMR_2649: HMR 2649 | heptadecenoylcarnitine(7) [mitochondria] + L-carnitine [cytosol] ⇌ heptadecenoylcarnitine(7) [cytosol] + L-carnitine [mitochondria] | several | - | Slc25a20 or Slc25a29 or Slc22a1 | -
HMR_2650: Carnitine O-Acetyltransferase | (10Z)-heptadecenoyl-CoA + L-carnitine ⇌ CoA + heptadecenoylcarnitine(7) | mitochondria | 2.3.1.7 | Cpt2 or Crat | -
HMR_2652: HMR 2652 | heptadecenoylcarnitine(8) [mitochondria] + L-carnitine [cytosol] ⇌ heptadecenoylcarnitine(8) [cytosol] + L-carnitine [mitochondria] | several | - | Slc25a20 or Slc25a29 or Slc22a1 | -
HMR_2653: Carnitine O-Acetyltransferase | 9-heptadecenoyl-CoA + L-carnitine ⇌ CoA + heptadecenoylcarnitine(8) | mitochondria | 2.3.1.7 | Cpt2 or Crat | -
HMR_2655 | L-carnitine [cytosol] + stearoylcarnitine [mitochondria] ⇌ L-carnitine [mitochondria] + stearoylcarnitine [cytosol] | several | - | Slc25a20 or Slc25a29 or Slc22a1 | -
HMR_2656 | CoA + stearoylcarnitine ⇌ L-carnitine + stearoyl-CoA | mitochondria | 2.3.1.7 | Cpt2 or Crat | -
HMR_2658 | L-carnitine [cytosol] + octadecenoylcarnitine(5) [mitochondria] ⇌ L-carnitine [mitochondria] + octadecenoylcarnitine(5) [cytosol] | several | - | Slc25a20 or Slc25a29 or Slc22a1 | -
HMR_2659: Carnitine O-Acetyltransferase | (13Z)-octadecenoyl-CoA + L-carnitine ⇌ CoA + octadecenoylcarnitine(5) | mitochondria | 2.3.1.7 | Cpt2 or Crat | -
HMR_2661: HMR 2661 | L-carnitine [cytosol] + octadecenoylcarnitine(7) [mitochondria] ⇌ L-carnitine [mitochondria] + octadecenoylcarnitine(7) [cytosol] | several | - | Slc25a20 or Slc25a29 or Slc22a1 | -
HMR_2662 | CoA + octadecenoylcarnitine(7) ⇌ cis-vaccenoyl-CoA + L-carnitine | mitochondria | 2.3.1.7 | Cpt2 or Crat | -
HMR_2664 | L-carnitine [cytosol] + L-oleoylcarnitine [mitochondria] ⇌ L-carnitine [mitochondria] + L-oleoylcarnitine [cytosol] | several | - | Slc25a20 or Slc25a29 or Slc22a1 | 14598172, 18406340, 6361812, 8132483, 1735445, 1988962, 2351134, 2355017, 7892212
HMR_2665 | CoA + L-oleoylcarnitine ⇌ L-carnitine + oleoyl-CoA | mitochondria | 2.3.1.7 | Cpt2 or Crat | 1735445, 1988962, 2355017, 6361812, 7892212
HMR_2667: HMR 2667 | (9E)-octadecenoylcarnitine [cytosol] + L-carnitine [mitochondria] ⇌ (9E)-octadecenoylcarnitine [mitochondria] + L-carnitine [cytosol] | several | - | Slc25a20 or Slc25a29 or Slc22a1 | -
HMR_2668: Carnitine O-Acetyltransferase | (9E)-octadecenoyl-CoA + L-carnitine ⇌ (9E)-octadecenoylcarnitine + CoA | mitochondria | 2.3.1.7 | Cpt2 or Crat | -
HMR_2670: HMR 2670 | L-carnitine [cytosol] + octadecenoylcarnitine(11) [mitochondria] ⇌ L-carnitine [mitochondria] + octadecenoylcarnitine(11) [cytosol] | several | - | Slc25a20 or Slc25a29 or Slc22a1 | -
HMR_2671: Carnitine O-Acetyltransferase | (7Z)-octadecenoyl-CoA + L-carnitine ⇌ CoA + octadecenoylcarnitine(11) | mitochondria | 2.3.1.7 | Cpt2 or Crat | -
HMR_2673: HMR 2673 | (6Z,9Z)-octadecadienoylcarnitine [cytosol] + L-carnitine [mitochondria] ⇌ (6Z,9Z)-octadecadienoylcarnitine [mitochondria] + L-carnitine [cytosol] | several | - | Slc25a20 or Slc25a29 or Slc22a1 | -
HMR_2674 | (6Z,9Z)-octadecadienoyl-CoA + L-carnitine ⇌ (6Z,9Z)-octadecadienoylcarnitine + CoA | mitochondria | 2.3.1.7 | Cpt2 or Crat | -
HMR_2676: HMR 2676 | L-carnitine [cytosol] + nonadecanoylcarnitine [mitochondria] ⇌ L-carnitine [mitochondria] + nonadecanoylcarnitine [cytosol] | several | - | Slc25a20 or Slc25a29 or Slc22a1 | -
HMR_2677: Carnitine O-Acetyltransferase | CoA + nonadecanoylcarnitine ⇌ L-carnitine + nonadecanoyl-CoA | mitochondria | 2.3.1.7 | Cpt2 or Crat | -
HMR_2679: HMR 2679 | eicosanoylcarnitine [mitochondria] + L-carnitine [cytosol] ⇌ eicosanoylcarnitine [cytosol] + L-carnitine [mitochondria] | several | - | Slc25a20 or Slc25a29 or Slc22a1 | -
HMR_2680 | CoA + eicosanoylcarnitine ⇌ eicosanoyl-CoA + L-carnitine | mitochondria | 2.3.1.7 | Cpt2 or Crat | -
HMR_2682: HMR 2682 | eicosenoylcarnitine(7) [mitochondria] + L-carnitine [cytosol] ⇌ eicosenoylcarnitine(7) [cytosol] + L-carnitine [mitochondria] | several | - | Slc25a20 or Slc25a29 or Slc22a1 | -
HMR_2683: Carnitine O-Acetyltransferase | (13Z)-eicosenoyl-CoA + L-carnitine ⇌ CoA + eicosenoylcarnitine(7) | mitochondria | 2.3.1.7 | Cpt2 or Crat | -
HMR_2685: HMR 2685 | eicosenoylcarnitine(9) [mitochondria] + L-carnitine [cytosol] ⇌ eicosenoylcarnitine(9) [cytosol] + L-carnitine [mitochondria] | several | - | Slc25a20 or Slc25a29 or Slc22a1 | -
HMR_2686: Carnitine O-Acetyltransferase | (11Z)-eicosenoyl-CoA + L-carnitine ⇌ CoA + eicosenoylcarnitine(9) | mitochondria | 2.3.1.7 | Cpt2 or Crat | -
HMR_2688: HMR 2688 | eicosenoylcarnitine(11) [mitochondria] + L-carnitine [cytosol] ⇌ eicosenoylcarnitine(11) [cytosol] + L-carnitine [mitochondria] | several | - | Slc25a20 or Slc25a29 or Slc22a1 | -
HMR_2689: Carnitine O-Acetyltransferase | 9-eicosenoyl-CoA + L-carnitine ⇌ CoA + eicosenoylcarnitine(11) | mitochondria | 2.3.1.7 | Cpt2 or Crat | -
HMR_2691: HMR 2691 | (8Z,11Z)-eicosadienoylcarnitine [cytosol] + L-carnitine [mitochondria] ⇌ (8Z,11Z)-eicosadienoylcarnitine [mitochondria] + L-carnitine [cytosol] | several | - | Slc25a20 or Slc25a29 or Slc22a1 | -
HMR_2692: Carnitine O-Acetyltransferase | (8Z,11Z)-eicosadienoyl-CoA + L-carnitine ⇌ (8Z,11Z)-eicosadienoylcarnitine + CoA | mitochondria | 2.3.1.7 | Cpt2 or Crat | -
HMR_2695: HMR 2695 | (5Z,8Z,11Z)-eicosatrienoylcarnitine [cytosol] + L-carnitine [mitochondria] ⇌ (5Z,8Z,11Z)-eicosatrienoylcarnitine [mitochondria] + L-carnitine [cytosol] | several | - | Slc25a20 or Slc25a29 or Slc22a1 | -
HMR_2697: Carnitine O-Acetyltransferase | (5Z,8Z,11Z)-eicosatrienoyl-CoA + L-carnitine ⇌ (5Z,8Z,11Z)-eicosatrienoylcarnitine + CoA | mitochondria | 2.3.1.7 | Cpt2 or Crat | -
HMR_2700: HMR 2700 | heneicosanoylcarnitine [mitochondria] + L-carnitine [cytosol] ⇌ heneicosanoylcarnitine [cytosol] + L-carnitine [mitochondria] | several | - | Slc25a20 or Slc25a29 or Slc22a1 | -
HMR_2701: Carnitine O-Acetyltransferase | CoA + heneicosanoylcarnitine ⇌ heneicosanoyl-CoA + L-carnitine | mitochondria | 2.3.1.7 | Cpt2 or Crat | -
HMR_2703: HMR 2703 | docosanoylcarnitine [mitochondria] + L-carnitine [cytosol] ⇌ docosanoylcarnitine [cytosol] + L-carnitine [mitochondria] | several | - | Slc25a20 or Slc25a29 or Slc22a1 | -
HMR_2704: Carnitine O-Acetyltransferase | CoA + docosanoylcarnitine ⇌ docosanoyl-CoA + L-carnitine | mitochondria | 2.3.1.7 | Cpt2 or Crat | -
HMR_2706: HMR 2706 | docosenoylcarnitine [mitochondria] + L-carnitine [cytosol] ⇌ docosenoylcarnitine [cytosol] + L-carnitine [mitochondria] | several | - | Slc25a20 or Slc25a29 or Slc22a1 | -
HMR_2707: Carnitine O-Acetyltransferase | (13Z)-docosenoyl-CoA + L-carnitine ⇌ CoA + docosenoylcarnitine | mitochondria | 2.3.1.7 | Cpt2 or Crat | -
HMR_2709: HMR 2709 | docosenoylcarnitine(11) [mitochondria] + L-carnitine [cytosol] ⇌ docosenoylcarnitine(11) [cytosol] + L-carnitine [mitochondria] | several | - | Slc25a20 or Slc25a29 or Slc22a1 | -
HMR_2710: Carnitine O-Acetyltransferase | (11Z)-docosenoyl-CoA + L-carnitine ⇌ CoA + docosenoylcarnitine(11) | mitochondria | 2.3.1.7 | Cpt2 or Crat | -
HMR_2712: HMR 2712 | L-carnitine [cytosol] + octadecatrienoylcarnitine [mitochondria] ⇌ L-carnitine [mitochondria] + octadecatrienoylcarnitine [cytosol] | several | - | Slc25a20 or Slc25a29 or Slc22a1 | -
HMR_2713: Carnitine O-Acetyltransferase | CoA + octadecatrienoylcarnitine ⇌ L-carnitine + linolenoyl-CoA | mitochondria | 2.3.1.7 | Cpt2 or Crat | -
HMR_2715: HMR 2715 | (6Z,9Z,12Z,15Z)-octadecatetraenoylcarnitine [cytosol] + L-carnitine [mitochondria] ⇌ (6Z,9Z,12Z,15Z)-octadecatetraenoylcarnitine [mitochondria] + L-carnitine [cytosol] | several | - | Slc25a20 or Slc25a29 or Slc22a1 | -
HMR_2716 | (6Z,9Z,12Z,15Z)-octadecatetraenoyl-CoA + L-carnitine ⇌ (6Z,9Z,12Z,15Z)-octadecatetraenoylcarnitine + CoA | mitochondria | 2.3.1.7 | Cpt2 or Crat | -
HMR_2718: HMR 2718 | (8Z,11Z,14Z,17Z)-eicosatetraenoylcarnitine [cytosol] + L-carnitine [mitochondria] ⇌ (8Z,11Z,14Z,17Z)-eicosatetraenoylcarnitine [mitochondria] + L-carnitine [cytosol] | several | - | Slc25a20 or Slc25a29 or Slc22a1 | -
HMR_2719 | (8Z,11Z,14Z,17Z)-eicosatetraenoyl-CoA + L-carnitine ⇌ (8Z,11Z,14Z,17Z)-eicosatetraenoylcarnitine + CoA | mitochondria | 2.3.1.7 | Cpt2 or Crat | -
HMR_2722: HMR 2722 | (5Z,8Z,11Z,14Z,17Z)-eicosapentaenoylcarnitine [cytosol] + L-carnitine [mitochondria] ⇌ (5Z,8Z,11Z,14Z,17Z)-eicosapentaenoylcarnitine [mitochondria] + L-carnitine [cytosol] | several | - | Slc25a20 or Slc25a29 or Slc22a1 | -
HMR_2724 | (5Z,8Z,11Z,14Z,17Z)-eicosapentaenoyl-CoA + L-carnitine ⇌ (5Z,8Z,11Z,14Z,17Z)-eicosapentaenoylcarnitine + CoA | mitochondria | 2.3.1.7 | Cpt2 or Crat | -
HMR_2727: HMR 2727 | (7Z,10Z,13Z,16Z,19Z)-docosapentaenoylcarnitine [cytosol] + L-carnitine [mitochondria] ⇌ (7Z,10Z,13Z,16Z,19Z)-docosapentaenoylcarnitine [mitochondria] + L-carnitine [cytosol] | several | - | Slc25a20 or Slc25a29 or Slc22a1 | -
HMR_2729 | (7Z,10Z,13Z,16Z,19Z)-docosapentaenoyl-CoA + L-carnitine ⇌ (7Z,10Z,13Z,16Z,19Z)-docosapentaenoylcarnitine + CoA | mitochondria | 2.3.1.7 | Cpt2 or Crat | -
HMR_2731: HMR 2731 | docosahexaenoylcarnitine [mitochondria] + L-carnitine [cytosol] ⇌ docosahexaenoylcarnitine [cytosol] + L-carnitine [mitochondria] | several | - | Slc25a20 or Slc25a29 or Slc22a1 | -
HMR_2732 | (4Z,7Z,10Z,13Z,16Z,19Z)-docosahexaenoyl-CoA + L-carnitine ⇌ CoA + docosahexaenoylcarnitine | mitochondria | 2.3.1.7 | Cpt2 or Crat | -
HMR_2734: HMR 2734 | (11Z,14Z,17Z)-eicosatrienoylcarnitine [cytosol] + L-carnitine [mitochondria] ⇌ (11Z,14Z,17Z)-eicosatrienoylcarnitine [mitochondria] + L-carnitine [cytosol] | several | - | Slc25a20 or Slc25a29 or Slc22a1 | -
HMR_2735: Carnitine O-Acetyltransferase | (11Z,14Z,17Z)-eicosatrienoyl-CoA + L-carnitine ⇌ (11Z,14Z,17Z)-eicosatrienoylcarnitine + CoA | mitochondria | 2.3.1.7 | Cpt2 or Crat | -
HMR_2737: HMR 2737 | 13,16,19-docosatrienoylcarnitine [cytosol] + L-carnitine [mitochondria] ⇌ 13,16,19-docosatrienoylcarnitine [mitochondria] + L-carnitine [cytosol] | several | - | Slc25a20 or Slc25a29 or Slc22a1 | -
HMR_2738: Carnitine O-Acetyltransferase | 13,16,19-docosatrienoyl-CoA + L-carnitine ⇌ 13,16,19-docosatrienoylcarnitine + CoA | mitochondria | 2.3.1.7 | Cpt2 or Crat | -
HMR_2740: HMR 2740 | 10,13,16,19-docosatetraenoylcarnitine [cytosol] + L-carnitine [mitochondria] ⇌ 10,13,16,19-docosatetraenoylcarnitine [mitochondria] + L-carnitine [cytosol] | several | - | Slc25a20 or Slc25a29 or Slc22a1 | -
HMR_2741: Carnitine O-Acetyltransferase | 10,13,16,19-docosatetraenoyl-CoA + L-carnitine ⇌ 10,13,16,19-docosatetraenoylcarnitine + CoA | mitochondria | 2.3.1.7 | Cpt2 or Crat | -
HMR_2744 | L-carnitine [cytosol] + linoleic-carnitine [mitochondria] ⇌ L-carnitine [mitochondria] + linoleic-carnitine [cytosol] | several | - | Slc25a20 or Slc25a29 or Slc22a1 | -
HMR_2748 | gamma-linolenoylcarnitine [mitochondria] + L-carnitine [cytosol] ⇌ gamma-linolenoylcarnitine [cytosol] + L-carnitine [mitochondria] | several | - | Slc25a20 or Slc25a29 or Slc22a1 | -
HMR_2750 | CoA + gamma-linolenoylcarnitine ⇌ gamma-linolenoyl-CoA + L-carnitine | mitochondria | 2.3.1.7 | Cpt2 or Crat | -
HMR_2753: HMR 2753 | eicosatrienoylcarnitine [mitochondria] + L-carnitine [cytosol] ⇌ eicosatrienoylcarnitine [cytosol] + L-carnitine [mitochondria] | several | - | Slc25a20 or Slc25a29 or Slc22a1 | -
HMR_2754 | CoA + eicosatrienoylcarnitine ⇌ dihomo-gamma-linolenoyl-CoA + L-carnitine | mitochondria | 2.3.1.7 | Cpt2 or Crat | -
HMR_2757: HMR 2757 | arachidonyl-carnitine [mitochondria] + L-carnitine [cytosol] ⇌ arachidonyl-carnitine [cytosol] + L-carnitine [mitochondria] | several | - | Slc25a20 or Slc25a29 or Slc22a1 | -
HMR_2758 | arachidonyl-carnitine + CoA ⇌ arachidonyl-CoA + L-carnitine | mitochondria | 2.3.1.7 | Cpt2 or Crat | -
HMR_2760: HMR 2760 | L-carnitine [cytosol] + ocosatetraenoylcarnitine [mitochondria] ⇌ L-carnitine [mitochondria] + ocosatetraenoylcarnitine [cytosol] | several | - | Slc25a20 or Slc25a29 or Slc22a1 | -
HMR_2761 | (7Z,10Z,13Z,16Z)-docosatetraenoyl-CoA + L-carnitine ⇌ CoA + ocosatetraenoylcarnitine | mitochondria | 2.3.1.7 | Cpt2 or Crat | -
HMR_2764: HMR 2764 | (4Z,7Z,10Z,13Z,16Z)-docosapentaenoylcarnitine [cytosol] + L-carnitine [mitochondria] ⇌ (4Z,7Z,10Z,13Z,16Z)-docosapentaenoylcarnitine [mitochondria] + L-carnitine [cytosol] | several | - | Slc25a20 or Slc25a29 or Slc22a1 | -
HMR_2766 | (4Z,7Z,10Z,13Z,16Z)-docosapentaenoyl-CoA + L-carnitine ⇌ (4Z,7Z,10Z,13Z,16Z)-docosapentaenoylcarnitine + CoA | mitochondria | 2.3.1.7 | Cpt2 or Crat | -
HMR_2769: HMR 2769 | eicosadienoylcarnitine [mitochondria] + L-carnitine [cytosol] ⇌ eicosadienoylcarnitine [cytosol] + L-carnitine [mitochondria] | several | - | Slc25a20 or Slc25a29 or Slc22a1 | -
HMR_2770: Carnitine O-Acetyltransferase | (11Z,14Z)-eicosadienoyl-CoA + L-carnitine ⇌ CoA + eicosadienoylcarnitine | mitochondria | 2.3.1.7 | Cpt2 or Crat | -
HMR_2772: HMR 2772 | (13Z,16Z)-docosadienoylcarnitine [cytosol] + L-carnitine [mitochondria] ⇌ (13Z,16Z)-docosadienoylcarnitine [mitochondria] + L-carnitine [cytosol] | several | - | Slc25a20 or Slc25a29 or Slc22a1 | -
HMR_2773: Carnitine O-Acetyltransferase | (13Z,16Z)-docosadienoyl-CoA + L-carnitine ⇌ (13Z,16Z)-docosadienoylcarnitine + CoA + H+ | mitochondria | 2.3.1.7 | Cpt2 or Crat | -
HMR_2775: HMR 2775 | 10,13,16-docosatrienoylcarnitine [cytosol] + L-carnitine [mitochondria] ⇌ 10,13,16-docosatrienoylcarnitine [mitochondria] + L-carnitine [cytosol] | several | - | Slc25a20 or Slc25a29 or Slc22a1 | -
HMR_2776: Carnitine O-Acetyltransferase | 10,13,16-docosatrienoyl-CoA + L-carnitine ⇌ 10,13,16-docosatrienoylcarnitine + CoA | mitochondria | 2.3.1.7 | Cpt2 or Crat | -
HMR_3520: HMR 3520 | 4,8-dimethylnonanoylcarnitine [cytosol] + L-carnitine [mitochondria] ⇌ 4,8-dimethylnonanoylcarnitine [mitochondria] + L-carnitine [cytosol] | several | - | - | -
HMR_3519 | 4(R),8-dimethyl-nonanoyl-CoA + L-carnitine ⇌ 4,8-dimethylnonanoylcarnitine + CoA | mitochondria | - | - | -
HMR_8418: HMR 8418 | 2,6-dimethylheptanoyl-carnitine [cytosol] + L-carnitine [mitochondria] ⇌ 2,6-dimethylheptanoyl-carnitine [mitochondria] + L-carnitine [cytosol] | several | - | - | -
HMR_8417 | 2(S),6-dimethyl-heptanoyl-CoA + L-carnitine ⇌ 2,6-dimethylheptanoyl-carnitine + CoA | mitochondria | - | - | -
HMR_2745 | CoA + linoleic-carnitine → L-carnitine + linoleoyl-CoA | mitochondria | 2.3.1.7 | Cpt2 or Crat | -